D-ribose degradation in Arthrobacter nitrophenolicus

Class: Carbohydrate metabolism. Proteins placed by automatic annotation (unreviewed entries).

Sub-pathway: D-ribose 5-phosphate from beta-D-ribopyranose
Step 2 of 2: ribokinase (EC 2.7.1.15). Genes: rbsK (G205_11750, L8TM93)
  D-ribose + ATP = D-ribose 5-phosphate + ADP + H(+) [RHEA:13697]
